Salmonella enterica subsp. enterica serovar Saintpaul CVM 22543

Carbohydrate-active enzymes of this genome, by CAZy family (locus or protein name [GenBank protein]).
Taxonomy ID: 90105
Lineage: cellular organisms; Bacteria; Pseudomonadati; Pseudomonadota; Gammaproteobacteria; Enterobacterales; Enterobacteriaceae; Salmonella; Salmonella enterica; Salmonella enterica subsp. enterica
Glycoside Hydrolases (GH) in 49 proteins; GlycosylTransferases (GT) in 42 proteins; Carbohydrate Esterases (CE) in 3 proteins; Carbohydrate-Binding Modules (CBM) in 12 proteins

GH1
  HFR56_00330 [QQI68357.1]
  HFR56_04125 (BglA) [QQI69074.1]
GH3
  HFR56_12915 (NagZ) [QQI70690.1]
  HFR56_07970 (BglX) [QQI69784.1]
GH4
  HFR56_20610 (MelA) [QQI72087.1]
  HFR56_12370 [QQI70591.1]
GH8
  HFR56_01270 (BcsZ) [QQI68533.1]
GH13
  HFR56_11100 (TreY) [QQI70355.1]
  HFR56_19875 (TreC) [QQI71952.1]
  HFR56_09025 (AmyA) [QQI69968.1]
  HFR56_01015 [QQI68486.1]
GH18+CBM5
  HFR56_19055 [QQI71802.1]
GH19
  HFR56_09485 (fragment) [QQI70053.1]
GH19+CBM73
  HFR56_17965 [QQI71593.1]
GH23
  HFR56_05010 (IagB) [QQI69242.1]
  HFR56_21015 [QQI72162.1]
  HFR56_09860 (EmtA) [QQI70123.1]
  HFR56_03810 (MltC) [QQI69013.1]
  HFR56_05915 (MltF) [QQI69400.1]
  HFR56_19235 (SltY) [QQI71837.1]
GH23+CBM50+CBM50
  HFR56_17830 (MltD) [QQI71572.1]
GH24
  HFR56_17315 [QQI72624.1]
  HFR56_13840 [QQI70855.1]
  HFR56_01330 (fragment) [QQI68544.1]
GH31
  HFR56_22015 [QQI72341.1]
  HFR56_18935 [QQI71779.1]
  HFR56_00475 (YicI) [QQI68380.1]
GH33
  HFR56_12705 [QQI70651.1]
GH37
  HFR56_09875 [QQI72553.1]
  HFR56_01340 (TreF) [QQI68546.1]
GH43
  HFR56_18395 [QQI71677.1]
GH73
  HFR56_01020 [QQI68487.1]
  HFR56_13050 (FlgJ) [QQI70715.1]
GH77
  HFR56_01780 (MalQ) [QQI68628.1]
GH102
  HFR56_04440 (MltA) [QQI69132.1]
GH103
  HFR56_05240 (MltB) [QQI69286.1]
GH105
  HFR56_09280 [QQI70014.1]
GH108
  HFR56_19065 [QQI71804.1]
GH127
  HFR56_00940 [QQI68471.1]
GH186
  HFR56_13210 (MdoG) [QQI70746.1]
  HFR56_10780 [QQI70295.1]
GHnc
  HFR56_00195 [QQI68331.1]
  HFR56_23400 [QQI72765.1]
  HFR56_12965 (YceG) [QQI70699.1]
GT1
  HFR56_05530 (IroB) [QQI69336.1]
GT2
  HFR56_08370 (RfbV) [QQI69861.1]
  HFR56_08250 (WcaE) [QQI69838.1]
  HFR56_21085 [QQI72176.1]
  HFR56_08230 (WcaA) [QQI69834.1]
  HFR56_00800 [QQI68443.1]
  HFR56_01260 (BcsA) [QQI68531.1]
  HFR56_08380 (RfbN) [QQI69863.1]
  HFR56_15950 [QQI71231.1]
  HFR56_07305 (ArnC) [QQI69659.1]
  HFR56_13205 (MdoH) [QQI70745.1]
GT4
  HFR56_00725 [QQI68429.1]
  HFR56_08305 (WcaL) [QQI69849.1]
  HFR56_00740 (WaaB) [QQI68431.1]
  HFR56_08240 (WcaC) [QQI69836.1]
  HFR56_08275 (WcaI) [QQI69843.1]
  HFR56_08375 [QQI69862.1]
  HFR56_00765 [QQI68436.1]
GT5
  HFR56_01675 (GlgA) [QQI68608.1]
GT8
  HFR56_00745 (WaaO) [QQI68432.1]
  HFR56_00750 (RfaJ) [QQI68433.1]
GT9
  HFR56_00720 (RfaQ) [QQI68428.1]
  HFR56_00775 (RfaC) [QQI68438.1]
  HFR56_00780 (RfaF) [QQI68439.1]
GT19
  HFR56_17985 (LpxB) [QQI71597.1]
GT20
  HFR56_09195 (OtsA) [QQI69998.1]
GT26
  HFR56_22445 (RffM) [QQI72409.1]
GT28
  HFR56_18500 (MurG) [QQI71697.1]
GT30
  HFR56_00715 (WaaA) [QQI68427.1]
GT35
  HFR56_01680 (GlgP) [QQI68609.1]
  HFR56_01775 (MalP) [QQI68627.1]
GT51
  HFR56_02725 (MtgA) [QQI68807.1]
  HFR56_01880 (MrcA) [QQI68648.1]
  HFR56_06095 (PbpC) [QQI69435.1]
  HFR56_18180 (MrcB) [QQI71635.1]
GT56
  HFR56_22455 [QQI72411.1]
GT73
  HFR56_00760 (WaaZ) [QQI68435.1]
GT83
  HFR56_07290 (ArnT) [QQI69656.1]
GT119
  HFR56_18505 (FtsW) [QQI71698.1]
  HFR56_15540 (MrdB) [QQI71157.1]
GT120
  HFR56_22450 (WzyE) [QQI72410.1]
GT121
  HFR56_00770 (RfaL) [QQI68437.1]
CE8
  HFR56_14855 [QQI71041.1]
CE9
  HFR56_15320 (NagA) [QQI71121.1]
CE11
  HFR56_18470 (LpxC) [QQI71691.1]
CBM34+GH13
  HFR56_16730 (MalZ) [QQI71379.1]
CBM48+GH13
  HFR56_11095 (TreZ) [QQI70354.1]
  HFR56_11105 (GlgX) [QQI70356.1]
  HFR56_01665 (GlgX) [QQI68606.1]
  HFR56_01660 (GlgB) [QQI68605.1]
CBM50
  HFR56_09385 (MepM) [QQI70034.1]
  HFR56_04765 (NlpD) [QQI69196.1]
  HFR56_05425 (LysM) [QQI69316.1]
  HFR56_04190 [QQI69087.1]